N-glycan trimming in the ER and Calnexin/Calreticulin cycle

Organism: Danio rerio
Source: Reactome R-DRE-532668; GO: protein folding (GO:0006457)

Inferred computationally, by protein orthology, from the curated human pathway; names of forms and residue numbers follow that pathway's proteins.

Parent pathway: Asparagine N-linked glycosylation
Contains the pathways:
- Calnexin/calreticulin cycle

References, PMID: 18303019

Steps (the source gives no order):

1. ENGASE hydrolyses unfolded protein:(GlcNAc)2 (Man(9-5)
Ub-unfolded protein:(GlcNAc)2 (Man)9-5 + H2O => unfolded protein:GlcNAc + GlcNAc (Man)9-5
Location: cytosol
Catalyst: ENGASE, mannosyl-glycoprotein endo-beta-N-acetylglucosaminidase activity (EC 3.2.1.96)
Where:
  Ub-unfolded protein:(GlcNAc)2 (Man)9-5 = complex of unfolded protein:(GlcNAc)2 (Man)9-5, ubiquitin
  unfolded protein:(GlcNAc)2 (Man)9-5 = any of unfolded protein:(GlcNAc)2 (Man)9, unfolded protein:(GlcNAc)2 (Man)5, unfolded protein:(GlcNAc)2 (Man)8a, unfolded protein:(GlcNAc)2 (Man)8b, unfolded protein:(GlcNAc)2 (Man)8c
  unfolded protein:(GlcNAc)2 (Man)9 = complex of unfolded protein, (GlcNAc)2 (Man)9
  (GlcNAc)2 (Man)9 = N-{alpha-Man-(1->3)-[alpha-Man-(1->2)-alpha-Man-(1->6)]-alpha-Man-(1->6)-[alpha-Man-(1->6)-[alpha-Man-(1->2)-alpha-Man-(1->2)]-alpha-Man-(1->3)]-beta-Man-(1->4)-beta-GlcnAc-(1->4)-beta-GlcNAc}-L-Asn residue
  unfolded protein:(GlcNAc)2 (Man)5 = complex of unfolded protein, (GlcNAc)2 (Man)5
  (GlcNAc)2 (Man)5 = N-{alpha-Man-(1->3)-[alpha-Man-(1->3)-[alpha-Man-(1->6)]-alpha-Man-(1->6)]-beta-Man-(1->4)-beta-GlcNAc-(1->4)-beta-GlcNac}-L-Asn residue
  unfolded protein:(GlcNAc)2 (Man)8a = complex of unfolded protein, (GlcNAc)2 (Man)8a
  (GlcNAc)2 (Man)8a = N(4)-{alpha-D-Man-(1->2)-alpha-D-Man-(1->3)-[alpha-D-Man-(1->2)-alpha-D-Man-(1->3)-[alpha-D-Man-(1->2)-alpha-D-Man-(1->6)]-alpha-D-Man-(1->6)]-beta-D-Man-(1->4)-beta-D-GlcNAc-(1->4)-beta-D-GlcNAc}-Asn residue
  unfolded protein:(GlcNAc)2 (Man)8b = complex of unfolded protein, (GlcNAc)2 (Man)8b
  (GlcNAc)2 (Man)8b = N(4)-{alpha-D-Manp-(1->2)-alpha-D-Manp-(1->2)-alpha-D-Manp-(1->3)-[alpha-D-Manp-(1->3)-[alpha-D-Manp-(1->2)-alpha-D-Manp-(1->6)]-alpha-D-Manp-(1->6)]-beta-D-Manp-(1->4)-beta-D-GlcpNAc-(1->4)-beta-D-GlcpNAc}-Asn residue
  unfolded protein:(GlcNAc)2 (Man)8c = complex of unfolded protein, (GlcNAc)2 (Man)8c
  (GlcNAc)2 (Man)8c = N(4)-{alpha-D-Man-(1->2)-alpha-D-Man-(1->2)-alpha-D-Man-(1->3)-[alpha-D-Man-(1->6)-[alpha-D-Man-(1->2)-alpha-D-Man-(1->3)]-alpha-D-Man-(1->6)]-beta-D-Man-(1->4)-beta-D-GlcNAc-(1->4)-beta-D-GlcNAc}-Asn residue
  ubiquitin = any of RPS27A(1-76), ubc(1-76), UBB(1-76) (uba52), UBB(77-152) (uba52), UBB(153-228) (uba52), ubb(1-76)
  GlcNAc (Man)9-5 = any of GlcNAc (Man)5, GlcNAc (Man)8a, GlcNAc (Man)8b, GlcNAc (Man)8c, GlcNAc (Man)9
  GlcNAc (Man)5 = alpha-D-Man-(1->3)-[alpha-D-Man-(1->3)-[alpha-D-Man-(1->6)]-alpha-D-Man-(1->6)]-beta-D-Man-(1->4)-beta-D-GlcNAc
  GlcNAc (Man)8a = alpha-D-Man-(1->2)-alpha-D-Man-(1->3)-[alpha-D-Man-(1->2)-alpha-D-Man-(1->3)-[alpha-D-Man-(1->2)-alpha-D-Man-(1->6)]-alpha-D-Man-(1->6)]-beta-D-Man-(1->4)-beta-D-GlcNAc
  GlcNAc (Man)8b = alpha-D-Man-(1->2)-alpha-D-Man-(1->2)-alpha-D-Man-(1->3)-[alpha-D-Man-(1->3)-[alpha-D-Man-(1->2)-alpha-D-Man-(1->6)]-alpha-D-Man-(1->6)]-beta-D-Man-(1->4)-beta-D-GlcNAc
  GlcNAc (Man)8c = alpha-D-Man-(1->2)-alpha-D-Man-(1->2)-alpha-D-Man-(1->3)-[alpha-D-Man-(1->6)-[alpha-D-Man-(1->2)-alpha-D-Man-(1->3)]-alpha-D-Man-(1->6)]-beta-D-Man-(1->4)-beta-D-GlcNAc
  GlcNAc (Man)9 = alpha-D-Man-(1->2)-alpha-D-Man-(1->2)-alpha-D-Man-(1->3)-[alpha-D-Man-(1->2)-alpha-D-Man-(1->3)-[alpha-D-Man-(1->2)-alpha-D-Man-(1->6)]-alpha-D-Man-(1->6)]-beta-D-Man-(1->4)-beta-D-GlcNAc
References, PMID: 12114544
Follows, from another pathway: Ub-unfolded protein:(GlcNAc)2 (Man)9-5 translocates from ERQC to cytosol (in ER Quality Control Compartment (ERQC))

2. Deglycosylation complex hydrolyses N-glycans from unfolded glycoproteins
Ub-unfolded protein:(GlcNAc)2 (Man)9-5 + H2O => unfolded protein + (GlcNAc)2 (Man)9-5
Location: cytosol
Catalyst: Deglycosylation complex [endoplasmic reticulum membrane], peptide-N4-(N-acetyl-beta-glucosaminyl)asparagine amidase activity (active unit: NGLY1) (EC 3.5.1.52)
Where:
  (GlcNAc)2 (Man)9-5 = any of (GlcNAc)2 (Man)5, (GlcNAc)2 (Man)8a, (GlcNAc)2 (Man)8b, (GlcNAc)2 (Man)8c, (GlcNAc)2 (Man)9
  Deglycosylation complex = complex of psmc1a, NGLY1, UBXN1, DERL1, VCP hexamer, amfra, RAD23B
  VCP hexamer = complex of 6 VCP
References, PMID: 16055502, 16168377, 15358861, 15362974, 26611529, 15215856
Follows, from another pathway: Ub-unfolded protein:(GlcNAc)2 (Man)9-5 translocates from ERQC to cytosol (in ER Quality Control Compartment (ERQC))

Genes (sub-pathways included) (16): A0A0N4SUD2, F1QKS4, amfra, calr, derl1, engase, ngly1, pdia7, pdia8, psmc1a, rad23b, rps27a, uba52, ubc, ubxn1, vcp